A KEGG organism pathway
Organism: Corynebacterium endometrii (Prokaryotes > Bacteria > Actinomycetota > Corynebacterium)
Derived from the reference map by orthology, which does not show that the pathway is active here.

## Genes
* pdg (CENDO_01130): Ultraviolet N-glycosylase/AP lyase [K10773; EC 3.2.2.-, 4.2.99.18]
* ung (CENDO_05220): Uracil-DNA glycosylase [K03648; EC 3.2.2.27]
* mutY (CENDO_09755): A/G-specific adenine glycosylase [K03575; EC 3.2.2.31]
* fpg1 (CENDO_07305): Formamidopyrimidine-DNA glycosylase 1 [K10563; EC 3.2.2.23, 4.2.99.18]
* nei2 (CENDO_10940): Endonuclease 8 1 [K10563; EC 3.2.2.23, 4.2.99.18]
* nei1 (CENDO_03580): Endonuclease 8 1 [K05522; EC 3.2.2.-, 4.2.99.18]
* tag (CENDO_03760): DNA-3-methyladenine glycosylase 1 [K01246; EC 3.2.2.20]
* exoA1 (CENDO_00405): Exodeoxyribonuclease [K01142; EC 3.1.11.2]
* exoA2 (CENDO_02465): Exodeoxyribonuclease [K01142; EC 3.1.11.2]
* xthA (CENDO_10145): Exodeoxyribonuclease III [K01142; EC 3.1.11.2]
* polA (CENDO_05320): DNA polymerase I [K02335; EC 2.7.7.7]
* ligA (CENDO_04910): DNA ligase [K01972; EC 6.5.1.2]

This pathway is Base excision repair - Corynebacterium endometrii.
KEGG pathway cee03410
Class: Genetic Information Processing > Replication and repair
